Formaldehyde degradation in Paracoccus haeundaensis

Class: One-carbon metabolism. Proteins placed by automatic annotation (unreviewed entries).

Sub-pathway: formate from formaldehyde (glutathione route)
Step 1 of 3: S-(hydroxymethyl)glutathione synthase (EC 4.4.1.22). Genes: gfa (FHD67_06810, A0A5C4R7U3)
  S-(hydroxymethyl)glutathione = glutathione + formaldehyde [RHEA:22488]
